A KEGG organism pathway
Organism: Streptomyces kordofanensis (Prokaryotes > Bacteria > Actinomycetota > Streptomyces)
Genes are placed on KEGG's reference pathway by orthology. The organism may not use every step.
Only part of this genome's gene assignments is listed here.

## Reactions
  Cys-Gly => Glycine + L-Cysteine. Cys-Gly + H2O <=> L-Cysteine + Glycine (R00899, EC 3.4.11.2). Catalysed by aminopeptidase N: pepN (LUW75_16885).
  R-S-Cysteinylglycine => S-Substituted L-cysteine + Glycine. R-S-Cysteinylglycine + H2O <=> S-Substituted L-cysteine + Glycine (R04951, EC 3.4.11.2). Catalysed by aminopeptidase N: pepN.
  NADP+ => NADPH. beta-D-Glucose 6-phosphate + NADP+ <=> D-Glucono-1,5-lactone 6-phosphate + NADPH + H+ (R02736, EC 1.1.1.363, 1.1.1.49). Catalysed by glucose-6-phosphate 1-dehydrogenase: zwf (LUW75_19515).

The pathway described above: Glutathione metabolism - Streptomyces kordofanensis
KEGG pathway skor00480
Class: Metabolism > Metabolism of other amino acids
